Organism: Methanosarcina vacuolata Z-761. Proteins placed by automatic annotation (unreviewed entries).

Member: archaetidylinositol phosphate synthase (EC 2.7.8.39). Genes: MSVAZ_0475 (A0A0E3Q2G4)
  CDP-2,3-bis-O-(phytanyl)-sn-glycerol + 1D-myo-inositol 3-phosphate = saturated 1-archaetidyl-1D-myo-inositol 3-phosphate + CMP + H(+) [RHEA:36823]

Pathway: phospholipid metabolism (lipid metabolism) in Methanosarcina vacuolata Z-761.
